A KEGG organism pathway
Organism: Methylosinus trichosporium (Prokaryotes > Bacteria > Alphaproteobacteria > Methylosinus)
Projected from a reference pathway through KEGG orthologs, so not all of it need apply to this organism.

Genes
  dnaQ (CQW49_12800): DNA polymerase III subunit epsilon [K02342; EC 2.7.7.7]
  CQW49_01710: DNA polymerase III subunit alpha [K02337; EC 2.7.7.7]
  CQW49_00670: DNA polymerase III subunit gamma/tau [K02343; EC 2.7.7.7]
  CQW49_01325: DNA polymerase III subunit delta' [K02341; EC 2.7.7.7]
  holA (CQW49_06520): DNA polymerase III subunit delta [K02340; EC 2.7.7.7]
  CQW49_20525: DNA polymerase III subunit chi [K02339; EC 2.7.7.7]
  CQW49_19545: DNA polymerase III subunit beta [K02338; EC 2.7.7.7]
  dnaN (CQW49_07700): DNA polymerase III subunit beta [K02338; EC 2.7.7.7]
  CQW49_02020: replicative DNA helicase [K02314; EC 5.6.2.3]
  CQW49_04765: DNA primase [K02316; EC 2.7.7.101]
  CQW49_04610: single-stranded DNA-binding protein [K03111]
  CQW49_07695: single-stranded DNA-binding protein [K03111]
  CQW49_22530: hypothetical protein [K03111]
  CQW49_17515: ribonuclease HI [K03469; EC 3.1.26.4]
  CQW49_09135: ribonuclease HII [K03470; EC 3.1.26.4]
  CQW49_03155: DNA polymerase I [K02335; EC 2.7.7.7]
  CQW49_01055: NAD-dependent DNA ligase LigA [K01972; EC 6.5.1.2]

The pathway described above: DNA replication - Methylosinus trichosporium
KEGG pathway mtw03030
Class: Genetic Information Processing > Replication and repair
